Protein lipoylation via endogenous pathway in Flavobacterium phragmitis

Class: Protein modification. Proteins placed by automatic annotation (unreviewed entries).

Sub-pathway: protein N(6)-(lipoyl)lysine from octanoyl-[acyl-carrier-protein]
Step 1 of 2: lipoyl(octanoyl) transferase (EC 2.3.1.181). Genes: lipB (SAMN05216297_104302, A0A1I1PPN7)
  octanoyl-[ACP] + L-lysyl-[protein] = N(6)-octanoyl-L-lysyl-[protein] + holo-[ACP] + H(+) [RHEA:17665]
Step 2 of 2: lipoyl synthase (EC 2.8.1.8). Genes: lipA (SAMN05216297_11126, A0A1I1UI61)
  [[Fe-S] cluster scaffold protein carrying a second [4Fe-4S](2+) cluster] + N(6)-octanoyl-L-lysyl-[protein] + 2 oxidized [2Fe-2S]-[ferredoxin] + 2 S-adenosyl-L-methionine + 4 H(+) = [[Fe-S] cluster scaffold protein] + N(6)-[(R)-dihydrolipoyl]-L-lysyl-[protein] + 4 Fe(3+) + 2 hydrogen sulfide + 2 5'-deoxyadenosine + 2 L-methionine + 2 reduced [2Fe-2S]-[ferredoxin] [RHEA:16585]
